Organism: Pseudomonas xionganensis. Proteins placed by automatic annotation (unreviewed entries).

Member: ethanolamine ammonia-lyase (EC 4.3.1.7). Genes: eutB (GJV18_16185, A0A6I4L195), eutC (GJV18_16190, A0A6I4L4H8)
  ethanolamine = acetaldehyde + NH4(+) [RHEA:15313]

Pathway: ethanolamine degradation (amine and polyamine degradation) in Pseudomonas xionganensis.
